Clusters of the STRING functional association network
Organism: Loktanella salsilacus
Each line gives the genes, then the name.

SFK70520.1 (Dihydrolipoamide dehydrogenase); SFL02803.1 (Pyruvate dehydrogenase E2 component (dihydrolipoamide acetyltransferas); pdhA (Pyruvate dehydrogenase E1 component alpha subunit); SFL24476.1 (2-oxoglutarate dehydrogenase E1 component); SFL24498.1 (2-oxoglutarate dehydrogenase E2 component); SFL24535.1 (Dihydrolipoamide dehydrogenase) -> e3 binding domain, and Dehydrogenase, E1 component
SFK74760.1 (Glutamate dehydrogenase (NAD(P)+)); SFK78199.1 (Arginine:pyruvate transaminase); SFK92659.1 (Succinate-semialdehyde dehydrogenase / glutarate-semialdehyde dehydrog); SFK90911.1 (Aldehyde dehydrogenase (NAD+)); SFK95861.1 (L-proline dehydrogenase); SFL02104.1 (L-glutamine synthetase); SFL08408.1 (Gamma-glutamylputrescine oxidase); SFL08421.1 (Glutamine synthetase); SFL14173.1 (Glutamate synthase (NADPH) small subunit); SFL14207.1 (Glutamate synthase (NADPH/NADH) large chain); SFL16891.1 (Gamma-glutamylputrescine oxidase); SFL16909.1 (Glutamate--putrescine ligase); SFL21286.1 (Aldehyde dehydrogenase (NAD+)); SFL27758.1 (Agmatinase) -> Mixed, incl. Ammonia ligase activity, and Glutamate metabolic process
SFK74760.1 (Glutamate dehydrogenase (NAD(P)+)); SFK78199.1 (Arginine:pyruvate transaminase); SFK90911.1 (Aldehyde dehydrogenase (NAD+)); SFK95861.1 (L-proline dehydrogenase); SFL02104.1 (L-glutamine synthetase); SFL14173.1 (Glutamate synthase (NADPH) small subunit); SFL14207.1 (Glutamate synthase (NADPH/NADH) large chain); SFL27758.1 (Agmatinase) -> Mixed, incl. Glutamate metabolic process, and Ureohydrolase
SFK71046.1 (Probable phosphoglycerate mutase); tpiA (Triosephosphate isomerase); SFK70227.1 (Transketolase); SFK70314.1 (Glyceraldehyde 3-phosphate dehydrogenase); SFK80460.1 (Fructose-bisphosphate aldolase, class II); eno (Enolase); zwf (Glucose-6-phosphate 1-dehydrogenase); pgl (6-phosphogluconolactonase); pgi (Glucose-6-phosphate isomerase); SFK87592.1 (Gluconokinase); tal (Transaldolase); SFL02879.1 (Fructose-bisphosphate aldolase, class I); pgk (Phosphoglycerate kinase); SFL03231.1 (2-dehydro-3-deoxyphosphogluconate aldolase / (4S)-4-hydroxy-2-oxogluta); edd (6-phosphogluconate dehydratase); rpiA (Ribose-5-phosphate isomerase); SFL05764.1 (Ribulose-5-phosphate 3-epimerase); gpmI (Phosphoglycerate mutase); SFL12198.1 (Pyruvate kinase); SFL48449.1 (Fructose-1,6-bisphosphatase II / sedoheptulose-1,7-bisphosphatase); SFL50821.1 (6-phosphogluconate dehydrogenase (decarboxylating)) -> Pentose phosphate pathway, and Glycolysis
SFK71046.1 (Probable phosphoglycerate mutase); tpiA (Triosephosphate isomerase); SFK70227.1 (Transketolase); SFK70314.1 (Glyceraldehyde 3-phosphate dehydrogenase); SFK80460.1 (Fructose-bisphosphate aldolase, class II); eno (Enolase); pgi (Glucose-6-phosphate isomerase); tal (Transaldolase); SFL02879.1 (Fructose-bisphosphate aldolase, class I); pgk (Phosphoglycerate kinase); gpmI (Phosphoglycerate mutase); SFL12198.1 (Pyruvate kinase); SFL48449.1 (Fructose-1,6-bisphosphatase II / sedoheptulose-1,7-bisphosphatase) -> Glycolysis, and Fructose-bisphosphate aldolase activity
tpiA (Triosephosphate isomerase); SFK70314.1 (Glyceraldehyde 3-phosphate dehydrogenase); SFK80460.1 (Fructose-bisphosphate aldolase, class II); eno (Enolase); pgi (Glucose-6-phosphate isomerase); pgk (Phosphoglycerate kinase); SFL12198.1 (Pyruvate kinase) -> Glycolysis, and Fructose-bisphosphate aldolase activity
rpsD (SSU ribosomal protein S4P); rplO (LSU ribosomal protein L15P); rpsE (SSU ribosomal protein S5P); rpsN (SSU ribosomal protein S14P); rplE (LSU ribosomal protein L5P) -> Small ribosomal subunit, and Large ribosomal subunit
zwf (Glucose-6-phosphate 1-dehydrogenase); pgl (6-phosphogluconolactonase); SFK87592.1 (Gluconokinase); SFL03231.1 (2-dehydro-3-deoxyphosphogluconate aldolase / (4S)-4-hydroxy-2-oxogluta); edd (6-phosphogluconate dehydratase); rpiA (Ribose-5-phosphate isomerase); SFL05764.1 (Ribulose-5-phosphate 3-epimerase); SFL50821.1 (6-phosphogluconate dehydrogenase (decarboxylating)) -> Pentose-phosphate shunt, and Shikimate kinase
SFK78251.1 (2-isopropylmalate synthase); ilvD (Dihydroxy-acid dehydratase); SFL03065.1 (Acetolactate synthase, small subunit); SFL03078.1 (Acetolactate synthase, large subunit); ilvE (Branched chain amino acid aminotransferase apoenzyme); leuC (3-isopropylmalate/(R)-2-methylmalate dehydratase large subunit); leuD (3-isopropylmalate/(R)-2-methylmalate dehydratase small subunit); leuB (3-isopropylmalate dehydrogenase); ilvC (Ketol-acid reductoisomerase); SFL42161.1 (Dihydroxy-acid dehydratase); leuA (2-isopropylmalate synthase); SFL47611.1 (Acetolactate synthase-1/2/3 large subunit) -> Branched-chain amino acid biosynthesis, and Valine metabolic process
SFK78251.1 (2-isopropylmalate synthase); SFL03065.1 (Acetolactate synthase, small subunit); SFL03078.1 (Acetolactate synthase, large subunit); leuC (3-isopropylmalate/(R)-2-methylmalate dehydratase large subunit); leuD (3-isopropylmalate/(R)-2-methylmalate dehydratase small subunit); leuB (3-isopropylmalate dehydrogenase); ilvC (Ketol-acid reductoisomerase) -> Branched-chain amino acid biosynthesis
SFK87261.1 (FAD/FMN-containing dehydrogenase); SFK92515.1 (Glycolate oxidase iron-sulfur subunit); SFK92526.1 (Glycolate oxidase FAD binding subunit); SFK92541.1 (Glycolate oxidase); SFL00737.1 (Phosphoglycolate phosphatase); SFL06535.1 (L-lactate dehydrogenase (cytochrome)); SFL16688.1 (Lactate dehydrogenase); SFL25671.1 (Phosphoglycolate phosphatase); SFL35127.1 (Phosphoglycolate phosphatase); proC (Pyrroline-5-carboxylate reductase); SFL35216.1 (tRNA-binding protein); SFL35231.1 (Gluconate 2-dehydrogenase); SFL36092.1 (Glycerate 2-kinase); SFL37783.1 (Glyoxylate reductase); SFL42768.1 (Glyoxylate/hydroxypyruvate reductase A); SFL44506.1 (FAD/FMN-containing dehydrogenase); SFL55978.1 (L-lactate dehydrogenase (cytochrome)) -> Mixed, incl. FAD-linked oxidase-like, C-terminal, and D-isomer specific 2-hydroxyacid dehydrogenase, NAD-binding domain
SFK87261.1 (FAD/FMN-containing dehydrogenase); SFK92515.1 (Glycolate oxidase iron-sulfur subunit); SFK92526.1 (Glycolate oxidase FAD binding subunit); SFK92541.1 (Glycolate oxidase); SFL00737.1 (Phosphoglycolate phosphatase); SFL06535.1 (L-lactate dehydrogenase (cytochrome)); SFL16688.1 (Lactate dehydrogenase); SFL25671.1 (Phosphoglycolate phosphatase); SFL35127.1 (Phosphoglycolate phosphatase); SFL42768.1 (Glyoxylate/hydroxypyruvate reductase A); SFL44506.1 (FAD/FMN-containing dehydrogenase); SFL55978.1 (L-lactate dehydrogenase (cytochrome)) -> Mixed, incl. FAD-linked oxidase-like, C-terminal, and Lactate oxidation
SFK92515.1 (Glycolate oxidase iron-sulfur subunit); SFK92526.1 (Glycolate oxidase FAD binding subunit); SFK92541.1 (Glycolate oxidase); SFL00737.1 (Phosphoglycolate phosphatase); SFL25671.1 (Phosphoglycolate phosphatase); SFL35127.1 (Phosphoglycolate phosphatase); SFL42768.1 (Glyoxylate/hydroxypyruvate reductase A) -> Mixed, incl. Phosphoglycolate phosphatase activity, and FAD-linked oxidase-like, C-terminal
SFK85065.1 (2,4-diketo-3-deoxy-L-fuconate hydrolase); SFL17011.1 (2-keto-4-pentenoate hydratase/2-oxohepta-3-ene-1,7-dioic acid hydratas); SFL24176.1 (Succinate dehydrogenase subunit B); SFL24192.1 (Hypothetical protein); SFL24210.1 (Succinate dehydrogenase subunit A); SFL24226.1 (Succinate dehydrogenase subunit D); SFL24242.1 (Succinate dehydrogenase subunit C); SFL24260.1 (L-erythro-3-methylmalyl-CoA dehydratase); SFL24275.1 (Hypothetical protein); SFL24295.1 (Uncharacterized membrane protein); SFL24314.1 ((3S)-malyl-CoA thioesterase); SFL24333.1 (Hypothetical protein); SFL39947.1 (Regulator of RNase E activity RraA); SFL52716.1 (Fumarylpyruvate hydrolase); SFL56211.1 (2,4-diketo-3-deoxy-L-fuconate hydrolase) -> Mixed, incl. Succinate dehydrogenase activity, and Fumarylacetoacetase-like, C-terminal
SFK85065.1 (2,4-diketo-3-deoxy-L-fuconate hydrolase); SFL17011.1 (2-keto-4-pentenoate hydratase/2-oxohepta-3-ene-1,7-dioic acid hydratas); SFL24176.1 (Succinate dehydrogenase subunit B); SFL24192.1 (Hypothetical protein); SFL24210.1 (Succinate dehydrogenase subunit A); SFL24226.1 (Succinate dehydrogenase subunit D); SFL24242.1 (Succinate dehydrogenase subunit C); SFL39947.1 (Regulator of RNase E activity RraA); SFL52716.1 (Fumarylpyruvate hydrolase); SFL56211.1 (2,4-diketo-3-deoxy-L-fuconate hydrolase) -> Succinate dehydrogenase activity, and Fumarylacetoacetase-like, C-terminal
SFL24176.1 (Succinate dehydrogenase subunit B); SFL24210.1 (Succinate dehydrogenase subunit A); SFL24226.1 (Succinate dehydrogenase subunit D); SFL24242.1 (Succinate dehydrogenase subunit C); SFL52716.1 (Fumarylpyruvate hydrolase) -> Succinate dehydrogenase activity
rplU (LSU ribosomal protein L21P); rplM (LSU ribosomal protein L13P); rpmD (LSU ribosomal protein L30P); rplR (LSU ribosomal protein L18P); rplX (LSU ribosomal protein L24P); rplN (LSU ribosomal protein L14P); rpmC (Ribosomal protein L29); rplP (LSU ribosomal protein L16P); rplV (LSU ribosomal protein L22P); rplW (LSU ribosomal protein L23P); rplD (LSU ribosomal protein L4P); rplC (LSU ribosomal protein L3P); rplL (LSU ribosomal protein L12P); rplA (LSU ribosomal protein L1P); rplJ (LSU ribosomal protein L10P) -> Large ribosomal subunit, and Ribosomal protein
SFL24260.1 (L-erythro-3-methylmalyl-CoA dehydratase); SFL24275.1 (Hypothetical protein); SFL24295.1 (Uncharacterized membrane protein); SFL24314.1 ((3S)-malyl-CoA thioesterase); SFL24333.1 (Hypothetical protein) -> Mixed, incl. Terpene metabolic process, and Acetate catabolic process
rplU (LSU ribosomal protein L21P); rplM (LSU ribosomal protein L13P); rplR (LSU ribosomal protein L18P); rplV (LSU ribosomal protein L22P); rplD (LSU ribosomal protein L4P); rplL (LSU ribosomal protein L12P); rplA (LSU ribosomal protein L1P); rplJ (LSU ribosomal protein L10P) -> Mixed, incl. Large ribosomal subunit, and Ribosomal protein L7/L12, C-terminal/adaptor protein ClpS-like
betI (Transcriptional regulator, TetR family); SFL07274.1 (Betaine aldehyde dehydrogenase); SFL07295.1 (Choline dehydrogenase); SFL15850.1 (Aldehyde dehydrogenase (NAD+)); SFL15863.1 (L-alanine-DL-glutamate epimerase); SFL15878.1 (Choline dehydrogenase) -> GMC oxidoreductase, and Aldehyde dehydrogenase, glutamic acid active site
SFK71007.1 (acetyl-CoA synthetase); SFK74594.1 (fatty-acyl-CoA synthase); SFK69911.1 (2-(1,2-epoxy-1,2-dihydrophenyl)acetyl-CoA isomerase); SFK70409.1 (Methylmalonate-semialdehyde dehydrogenase [acylating]); SFK70435.1 (Hypothetical protein); SFK70454.1 (enoyl-CoA hydratase); SFK70467.1 (3-hydroxyisobutyrate dehydrogenase); SFK79992.1 (Putative quinone oxidoreductase, YhdH/YhfP family); SFK85621.1 (acetyl-CoA C-acetyltransferase); SFK92839.1 (Aldehyde dehydrogenase (NAD+)); SFK90594.1 (acetyl-CoA C-acetyltransferase); SFK91074.1 (Enoyl-CoA hydratase/carnithine racemase); SFK91387.1 (Citrate lyase subunit beta / citryl-CoA lyase); SFK91405.1 (Acyl dehydratase); SFK98519.1 (Electron-transferring-flavoprotein dehydrogenase); SFK97233.1 (Hypothetical protein); SFL03826.1 (Enoyl-CoA hydratase/carnithine racemase); SFL00827.1 (3-methylcrotonyl-CoA carboxylase beta subunit); SFL00840.1 (3-methylcrotonyl-CoA carboxylase alpha subunit); SFL06962.1 (NADPH2:quinone reductase); SFL07349.1 (propionyl-CoA carboxylase carboxyltransferase subunit); SFL07419.1 (Biotin carboxyl carrier protein /biotin carboxylase); SFL07497.1 (methylmalonyl-CoA mutase); SFL16591.1 (Hypothetical protein); SFL15836.1 (3-hydroxyisobutyrate dehydrogenase); SFL19429.1 (propionyl-CoA synthetase); SFL19658.1 (3-hydroxyacyl-CoA dehydrogenase / enoyl-CoA hydratase / 3-hydroxybutyr); SFL19695.1 (acetyl-CoA C-acetyltransferase); SFL19738.1 (Hypothetical protein); SFL26419.1 (Acyl-CoA hydrolase); SFL24048.1 (crotonyl-CoA carboxylase/reductase); SFL24086.1 ((R)-ethylmalonyl-CoA mutase); SFL23279.1 (3-hydroxybutyryl-CoA dehydratase); lcdH (Carnitine 3-dehydrogenase); SFL24659.1 (Uncharacterized conserved protein, DUF849 family); SFL24680.1 (Putative redox protein); SFL24699.1 (Hypothetical protein); SFL27922.1 (glutaryl-CoA dehydrogenase); SFL27939.1 (Acyl-CoA synthetase (AMP-forming)/AMP-acid ligase II); SFL27956.1 (Hypothetical protein); SFL27973.1 (Acyl-CoA dehydrogenase); SFL27990.1 (acetyl-CoA acyltransferase); SFL28006.1 (3-hydroxyacyl-CoA dehydrogenase); SFL33442.1 (Short chain enoyl-CoA hydratase); SFL35471.1 (methylmalonyl-CoA epimerase); SFL35920.1 (LAO/AO transport system kinase); SFL40769.1 ((2S)-methylsuccinyl-CoA dehydrogenase); SFL41011.1 (3-hydroxyacyl-CoA dehydrogenase); SFL41051.1 (Electron transfer flavoprotein alpha subunit apoprotein); SFL41071.1 (Electron transfer flavoprotein beta subunit); SFL47627.1 (3-methylfumaryl-CoA hydratase); SFL47856.1 (beta-methylmalyl-CoA/L-malyl-CoA lyase); SFL50736.1 (Hypothetical protein); SFL50751.1 (Uncharacterized domain 1-containing protein); SFL50767.1 (Predicted kinase, aminoglycoside phosphotransferase (APT) family); SFL50784.1 (acyl-CoA dehydrogenase); SFL50805.1 (Acyl dehydratase) -> Mixed, incl. Valine, leucine and isoleucine degradation, and Acyl-CoA dehydrogenase, middle domain
SFK71007.1 (acetyl-CoA synthetase); SFK74594.1 (fatty-acyl-CoA synthase); SFK69911.1 (2-(1,2-epoxy-1,2-dihydrophenyl)acetyl-CoA isomerase); SFK70409.1 (Methylmalonate-semialdehyde dehydrogenase [acylating]); SFK70435.1 (Hypothetical protein); SFK70454.1 (enoyl-CoA hydratase); SFK70467.1 (3-hydroxyisobutyrate dehydrogenase); SFK79992.1 (Putative quinone oxidoreductase, YhdH/YhfP family); SFK85621.1 (acetyl-CoA C-acetyltransferase); SFK92839.1 (Aldehyde dehydrogenase (NAD+)); SFK90594.1 (acetyl-CoA C-acetyltransferase); SFK91074.1 (Enoyl-CoA hydratase/carnithine racemase); SFK91387.1 (Citrate lyase subunit beta / citryl-CoA lyase); SFK91405.1 (Acyl dehydratase); SFK98519.1 (Electron-transferring-flavoprotein dehydrogenase); SFK97233.1 (Hypothetical protein); SFL03826.1 (Enoyl-CoA hydratase/carnithine racemase); SFL00827.1 (3-methylcrotonyl-CoA carboxylase beta subunit); SFL00840.1 (3-methylcrotonyl-CoA carboxylase alpha subunit); SFL06962.1 (NADPH2:quinone reductase); SFL07349.1 (propionyl-CoA carboxylase carboxyltransferase subunit); SFL07419.1 (Biotin carboxyl carrier protein /biotin carboxylase); SFL07497.1 (methylmalonyl-CoA mutase); SFL16591.1 (Hypothetical protein); SFL15836.1 (3-hydroxyisobutyrate dehydrogenase); SFL19429.1 (propionyl-CoA synthetase); SFL19658.1 (3-hydroxyacyl-CoA dehydrogenase / enoyl-CoA hydratase / 3-hydroxybutyr); SFL19695.1 (acetyl-CoA C-acetyltransferase); SFL19738.1 (Hypothetical protein); SFL24048.1 (crotonyl-CoA carboxylase/reductase); SFL24086.1 ((R)-ethylmalonyl-CoA mutase); SFL23279.1 (3-hydroxybutyryl-CoA dehydratase); SFL27922.1 (glutaryl-CoA dehydrogenase); SFL27939.1 (Acyl-CoA synthetase (AMP-forming)/AMP-acid ligase II); SFL27956.1 (Hypothetical protein); SFL27973.1 (Acyl-CoA dehydrogenase); SFL27990.1 (acetyl-CoA acyltransferase); SFL28006.1 (3-hydroxyacyl-CoA dehydrogenase); SFL33442.1 (Short chain enoyl-CoA hydratase); SFL35471.1 (methylmalonyl-CoA epimerase); SFL35920.1 (LAO/AO transport system kinase); SFL40769.1 ((2S)-methylsuccinyl-CoA dehydrogenase); SFL41011.1 (3-hydroxyacyl-CoA dehydrogenase); SFL41051.1 (Electron transfer flavoprotein alpha subunit apoprotein); SFL41071.1 (Electron transfer flavoprotein beta subunit); SFL47627.1 (3-methylfumaryl-CoA hydratase); SFL47856.1 (beta-methylmalyl-CoA/L-malyl-CoA lyase); SFL50736.1 (Hypothetical protein); SFL50751.1 (Uncharacterized domain 1-containing protein); SFL50767.1 (Predicted kinase, aminoglycoside phosphotransferase (APT) family); SFL50784.1 (acyl-CoA dehydrogenase); SFL50805.1 (Acyl dehydratase) -> Mixed, incl. Valine, leucine and isoleucine degradation, and Acyl-CoA dehydrogenase, middle domain
SFK71007.1 (acetyl-CoA synthetase); SFK74594.1 (fatty-acyl-CoA synthase); SFK69911.1 (2-(1,2-epoxy-1,2-dihydrophenyl)acetyl-CoA isomerase); SFK70409.1 (Methylmalonate-semialdehyde dehydrogenase [acylating]); SFK70435.1 (Hypothetical protein); SFK70454.1 (enoyl-CoA hydratase); SFK70467.1 (3-hydroxyisobutyrate dehydrogenase); SFK79992.1 (Putative quinone oxidoreductase, YhdH/YhfP family); SFK85621.1 (acetyl-CoA C-acetyltransferase); SFK92839.1 (Aldehyde dehydrogenase (NAD+)); SFK90594.1 (acetyl-CoA C-acetyltransferase); SFK91074.1 (Enoyl-CoA hydratase/carnithine racemase); SFK98519.1 (Electron-transferring-flavoprotein dehydrogenase); SFK97233.1 (Hypothetical protein); SFL03826.1 (Enoyl-CoA hydratase/carnithine racemase); SFL00827.1 (3-methylcrotonyl-CoA carboxylase beta subunit); SFL00840.1 (3-methylcrotonyl-CoA carboxylase alpha subunit); SFL07349.1 (propionyl-CoA carboxylase carboxyltransferase subunit); SFL07419.1 (Biotin carboxyl carrier protein /biotin carboxylase); SFL07497.1 (methylmalonyl-CoA mutase); SFL16591.1 (Hypothetical protein); SFL15836.1 (3-hydroxyisobutyrate dehydrogenase); SFL19429.1 (propionyl-CoA synthetase); SFL19658.1 (3-hydroxyacyl-CoA dehydrogenase / enoyl-CoA hydratase / 3-hydroxybutyr); SFL19695.1 (acetyl-CoA C-acetyltransferase); SFL19738.1 (Hypothetical protein); SFL24086.1 ((R)-ethylmalonyl-CoA mutase); SFL27922.1 (glutaryl-CoA dehydrogenase); SFL27939.1 (Acyl-CoA synthetase (AMP-forming)/AMP-acid ligase II); SFL27956.1 (Hypothetical protein); SFL27973.1 (Acyl-CoA dehydrogenase); SFL27990.1 (acetyl-CoA acyltransferase); SFL28006.1 (3-hydroxyacyl-CoA dehydrogenase); SFL33442.1 (Short chain enoyl-CoA hydratase); SFL35471.1 (methylmalonyl-CoA epimerase); SFL35920.1 (LAO/AO transport system kinase); SFL40769.1 ((2S)-methylsuccinyl-CoA dehydrogenase); SFL41011.1 (3-hydroxyacyl-CoA dehydrogenase); SFL41051.1 (Electron transfer flavoprotein alpha subunit apoprotein); SFL41071.1 (Electron transfer flavoprotein beta subunit); SFL50736.1 (Hypothetical protein); SFL50751.1 (Uncharacterized domain 1-containing protein); SFL50767.1 (Predicted kinase, aminoglycoside phosphotransferase (APT) family); SFL50784.1 (acyl-CoA dehydrogenase); SFL50805.1 (Acyl dehydratase) -> Mixed, incl. Valine, leucine and isoleucine degradation, and Acyl-CoA dehydrogenase, middle domain
SFK71007.1 (acetyl-CoA synthetase); SFK74594.1 (fatty-acyl-CoA synthase); SFK69911.1 (2-(1,2-epoxy-1,2-dihydrophenyl)acetyl-CoA isomerase); SFK70409.1 (Methylmalonate-semialdehyde dehydrogenase [acylating]); SFK70435.1 (Hypothetical protein); SFK70454.1 (enoyl-CoA hydratase); SFK70467.1 (3-hydroxyisobutyrate dehydrogenase); SFK79992.1 (Putative quinone oxidoreductase, YhdH/YhfP family); SFK85621.1 (acetyl-CoA C-acetyltransferase); SFK92839.1 (Aldehyde dehydrogenase (NAD+)); SFK90594.1 (acetyl-CoA C-acetyltransferase); SFK91074.1 (Enoyl-CoA hydratase/carnithine racemase); SFK98519.1 (Electron-transferring-flavoprotein dehydrogenase); SFK97233.1 (Hypothetical protein); SFL03826.1 (Enoyl-CoA hydratase/carnithine racemase); SFL00827.1 (3-methylcrotonyl-CoA carboxylase beta subunit); SFL00840.1 (3-methylcrotonyl-CoA carboxylase alpha subunit); SFL07349.1 (propionyl-CoA carboxylase carboxyltransferase subunit); SFL07419.1 (Biotin carboxyl carrier protein /biotin carboxylase); SFL07497.1 (methylmalonyl-CoA mutase); SFL16591.1 (Hypothetical protein); SFL15836.1 (3-hydroxyisobutyrate dehydrogenase); SFL19429.1 (propionyl-CoA synthetase); SFL19658.1 (3-hydroxyacyl-CoA dehydrogenase / enoyl-CoA hydratase / 3-hydroxybutyr); SFL19695.1 (acetyl-CoA C-acetyltransferase); SFL19738.1 (Hypothetical protein); SFL24086.1 ((R)-ethylmalonyl-CoA mutase); SFL27922.1 (glutaryl-CoA dehydrogenase); SFL27939.1 (Acyl-CoA synthetase (AMP-forming)/AMP-acid ligase II); SFL27956.1 (Hypothetical protein); SFL27973.1 (Acyl-CoA dehydrogenase); SFL27990.1 (acetyl-CoA acyltransferase); SFL28006.1 (3-hydroxyacyl-CoA dehydrogenase); SFL33442.1 (Short chain enoyl-CoA hydratase); SFL35471.1 (methylmalonyl-CoA epimerase); SFL35920.1 (LAO/AO transport system kinase); SFL40769.1 ((2S)-methylsuccinyl-CoA dehydrogenase); SFL41011.1 (3-hydroxyacyl-CoA dehydrogenase); SFL41051.1 (Electron transfer flavoprotein alpha subunit apoprotein); SFL41071.1 (Electron transfer flavoprotein beta subunit) -> Mixed, incl. Valine, leucine and isoleucine degradation, and Acyl-CoA dehydrogenase, middle domain
SFK74594.1 (fatty-acyl-CoA synthase); SFK69911.1 (2-(1,2-epoxy-1,2-dihydrophenyl)acetyl-CoA isomerase); SFK85621.1 (acetyl-CoA C-acetyltransferase); SFK90594.1 (acetyl-CoA C-acetyltransferase); SFK91074.1 (Enoyl-CoA hydratase/carnithine racemase); SFK98519.1 (Electron-transferring-flavoprotein dehydrogenase); SFK97233.1 (Hypothetical protein); SFL03826.1 (Enoyl-CoA hydratase/carnithine racemase); SFL19658.1 (3-hydroxyacyl-CoA dehydrogenase / enoyl-CoA hydratase / 3-hydroxybutyr); SFL19695.1 (acetyl-CoA C-acetyltransferase); SFL19738.1 (Hypothetical protein); SFL27922.1 (glutaryl-CoA dehydrogenase); SFL27939.1 (Acyl-CoA synthetase (AMP-forming)/AMP-acid ligase II); SFL27956.1 (Hypothetical protein); SFL27973.1 (Acyl-CoA dehydrogenase); SFL27990.1 (acetyl-CoA acyltransferase); SFL28006.1 (3-hydroxyacyl-CoA dehydrogenase); SFL33442.1 (Short chain enoyl-CoA hydratase); SFL40769.1 ((2S)-methylsuccinyl-CoA dehydrogenase); SFL41011.1 (3-hydroxyacyl-CoA dehydrogenase); SFL41051.1 (Electron transfer flavoprotein alpha subunit apoprotein); SFL41071.1 (Electron transfer flavoprotein beta subunit) -> Mixed, incl. Enoyl-CoA hydratase/isomerase, and Acyl-CoA dehydrogenase, middle domain
SFK69911.1 (2-(1,2-epoxy-1,2-dihydrophenyl)acetyl-CoA isomerase); SFK85621.1 (acetyl-CoA C-acetyltransferase); SFK90594.1 (acetyl-CoA C-acetyltransferase); SFK91074.1 (Enoyl-CoA hydratase/carnithine racemase); SFL03826.1 (Enoyl-CoA hydratase/carnithine racemase); SFL19658.1 (3-hydroxyacyl-CoA dehydrogenase / enoyl-CoA hydratase / 3-hydroxybutyr); SFL19695.1 (acetyl-CoA C-acetyltransferase); SFL27922.1 (glutaryl-CoA dehydrogenase); SFL27939.1 (Acyl-CoA synthetase (AMP-forming)/AMP-acid ligase II); SFL27956.1 (Hypothetical protein); SFL27973.1 (Acyl-CoA dehydrogenase); SFL27990.1 (acetyl-CoA acyltransferase); SFL28006.1 (3-hydroxyacyl-CoA dehydrogenase); SFL33442.1 (Short chain enoyl-CoA hydratase); SFL40769.1 ((2S)-methylsuccinyl-CoA dehydrogenase); SFL41011.1 (3-hydroxyacyl-CoA dehydrogenase) -> Enoyl-CoA hydratase/isomerase, and Thiolase, active site
SFK69911.1 (2-(1,2-epoxy-1,2-dihydrophenyl)acetyl-CoA isomerase); SFK91074.1 (Enoyl-CoA hydratase/carnithine racemase); SFL19658.1 (3-hydroxyacyl-CoA dehydrogenase / enoyl-CoA hydratase / 3-hydroxybutyr); SFL19695.1 (acetyl-CoA C-acetyltransferase); SFL33442.1 (Short chain enoyl-CoA hydratase); SFL41011.1 (3-hydroxyacyl-CoA dehydrogenase) -> Enoyl-CoA hydratase/isomerase, and NAD+ binding
SFL27922.1 (glutaryl-CoA dehydrogenase); SFL27939.1 (Acyl-CoA synthetase (AMP-forming)/AMP-acid ligase II); SFL27956.1 (Hypothetical protein); SFL27973.1 (Acyl-CoA dehydrogenase); SFL27990.1 (acetyl-CoA acyltransferase); SFL28006.1 (3-hydroxyacyl-CoA dehydrogenase) -> Mixed, incl. Acyl-CoA dehydrogenase, C-terminal domain, and 3-hydroxyacyl-CoA dehydrogenase activity
SFK71007.1 (acetyl-CoA synthetase); SFK70409.1 (Methylmalonate-semialdehyde dehydrogenase [acylating]); SFK70435.1 (Hypothetical protein); SFK70454.1 (enoyl-CoA hydratase); SFK70467.1 (3-hydroxyisobutyrate dehydrogenase); SFK79992.1 (Putative quinone oxidoreductase, YhdH/YhfP family); SFK92839.1 (Aldehyde dehydrogenase (NAD+)); SFL00827.1 (3-methylcrotonyl-CoA carboxylase beta subunit); SFL00840.1 (3-methylcrotonyl-CoA carboxylase alpha subunit); SFL07349.1 (propionyl-CoA carboxylase carboxyltransferase subunit); SFL07419.1 (Biotin carboxyl carrier protein /biotin carboxylase); SFL07497.1 (methylmalonyl-CoA mutase); SFL16591.1 (Hypothetical protein); SFL15836.1 (3-hydroxyisobutyrate dehydrogenase); SFL19429.1 (propionyl-CoA synthetase); SFL24086.1 ((R)-ethylmalonyl-CoA mutase); SFL35471.1 (methylmalonyl-CoA epimerase); SFL35920.1 (LAO/AO transport system kinase) -> Valine, leucine and isoleucine degradation, and AMP binding
SFK71007.1 (acetyl-CoA synthetase); SFK70409.1 (Methylmalonate-semialdehyde dehydrogenase [acylating]); SFK70435.1 (Hypothetical protein); SFK70454.1 (enoyl-CoA hydratase); SFK70467.1 (3-hydroxyisobutyrate dehydrogenase); SFL16591.1 (Hypothetical protein); SFL15836.1 (3-hydroxyisobutyrate dehydrogenase) -> Mixed, incl. 3-hydroxyisobutyrate dehydrogenase-related, and AMP binding
